One subsystem of Merdicola_faecigallinarum_corn_gapFilled_adapted (ParkinsonLab/Chicken_microbiome), a genome-scale metabolic model of Candidatus Merdicola faecigallinarum: 45 reactions and 5 genes.

1. Dodecanoyl-[acyl-carrier protein]:malonyl-CoA C-acyltransferase(decarboxylating, oxoacyl- and enoyl-reducing), EC 1.3.1.9
   H+ + NADH + (2E)-Dodecenoyl-[acp] => NAD + Dodecanoyl-ACP  (cytosol)
   Genes: k141_206_7542_5905 or k141_244_18416_17664 or k141_244_8939_8175

2. dodecanoyl-[acyl-carrier-protein]:malonyl-[acyl-carrier-protein] C-acyltransferase (decarboxylating), EC 2.3.1.179, 2.3.1.41
   H+ + Dodecanoyl-ACP + Malonyl-acyl-carrierprotein- => CO2 + 3-oxotetradecanoyl-acp + ACP  (cytosol)
   Genes: k141_206_7542_5905 or k141_244_18416_17664 or k141_244_17632_16409 or k141_244_20304_19378

3. (3R)-3-Hydroxybutanoyl-[acyl-carrier-protein] hydro-lyase, EC 4.2.1.59, 4.2.1.58, 4.2.1.60, 4.2.1.61
   (R)-3-Hydroxybutanoyl-[acyl-carrier protein] => H2O + But-2-enoyl-[acyl-carrier protein]  (cytosol)

4. Butyryl-[acyl-carrier protein]:malonyl-CoA C-acyltransferase(decarboxylating, oxoacyl- and enoyl-reducing), EC 1.3.1.9
   H+ + NADH + But-2-enoyl-[acyl-carrier protein] => NAD + Butyryl-ACP  (cytosol)
   Genes: k141_206_7542_5905 or k141_244_18416_17664 or k141_244_8939_8175

5. butyryl-[acyl-carrier protein]:malonyl-[acyl-carrier-protein] C-acyltransferase (decarboxylating), EC 2.3.1.179, 2.3.1.41
   H+ + Butyryl-ACP + Malonyl-acyl-carrierprotein- => CO2 + 3-Oxohexanoyl-[acp] + ACP  (cytosol)
   Genes: k141_206_7542_5905 or k141_244_18416_17664 or k141_244_17632_16409 or k141_244_20304_19378

6. 3-hydroxyacyl-[acyl-carrier-protein] dehydratase (n-C4:0), EC 4.2.1.59, 4.2.1.58, 4.2.1.60, 4.2.1.61
   (R)-3-Hydroxyacyl-[acyl-carrier protein] <=> H2O + But-2-enoyl-[acyl-carrier protein]  (cytosol)

7. (3R)-3-Hydroxybutanoyl-[acyl-carrier-protein] hydro-lyase, EC 2.3.1.85, 2.3.1.86
   D-3-Hydroxyhexanoyl-[acp] <=> H2O + (2E)-Hexenoyl-[acp]  (cytosol)
   Genes: k141_206_7542_5905 or k141_244_18416_17664

8. Hexanoyl-[acyl-carrier protein]:malonyl-CoA C-acyltransferase(decarboxylating, oxoacyl- and enoyl-reducing), EC 1.3.1.9
   H+ + NADH + (2E)-Hexenoyl-[acp] => NAD + Hexanoyl-ACP  (cytosol)
   Genes: k141_206_7542_5905 or k141_244_18416_17664 or k141_244_8939_8175

9. hexanoyl-[acyl-carrier protein]:malonyl-[acyl-carrier-protein] C-acyltransferase (decarboxylating), EC 2.3.1.179, 2.3.1.41
   H+ + Hexanoyl-ACP + Malonyl-acyl-carrierprotein- => CO2 + 3-oxooctanoyl-acp + ACP  (cytosol)
   Genes: k141_206_7542_5905 or k141_244_18416_17664 or k141_244_17632_16409 or k141_244_20304_19378

10. (3R)-3-Hydroxypalmitoyl-[acyl-carrier-protein] hydro-lyase, EC 2.3.1.85, 2.3.1.86
   R-3-hydroxypalmitoyl-acyl-carrierprotein- <=> H2O + (2E)-Hexadecenoyl-[acp]  (cytosol)
   Genes: k141_206_7542_5905 or k141_244_18416_17664

11. Hexadecanoyl-[acyl-carrier protein]:malonyl-CoA C-acyltransferase(decarboxylating, oxoacyl- and enoyl-reducing), EC 1.3.1.9
   H+ + NADH + (2E)-Hexadecenoyl-[acp] => NAD + hexadecanoyl-acp  (cytosol)
   Genes: k141_206_7542_5905 or k141_244_18416_17664 or k141_244_8939_8175

12. trans hexadecenoyl-[acp] reductase, EC 1.3.1.9
   H+ + NADH + (2E)-Hexadecenoyl-[acp] => NAD + Palmitoyl-ACP  (cytosol)
   Genes: k141_244_8939_8175

13. 3-oxoacyl-[acyl-carrier-protein] synthase (n-C18:0), EC 2.3.1.179, 2.3.1.41
   H+ + Malonyl-acyl-carrierprotein- + Palmitoyl-ACP => CO2 + ACP + 3-Oxooctadecanoyl-[acyl-carrier protein]  (cytosol)
   Genes: k141_244_17632_16409

14. (3R)-3-Hydroxybutanoyl-[acyl-carrier-protein] hydro-lyase, EC 2.3.1.85, 2.3.1.86
   (R)-3-Hydroxydecanoyl-[acyl-carrier protein] <=> H2O + (2E)-Decenoyl-[acp]  (cytosol)
   Genes: k141_206_7542_5905 or k141_244_18416_17664

15. Decanoyl-[acyl-carrier protein]:malonyl-CoA C-acyltransferase(decarboxylating, oxoacyl- and enoyl-reducing), EC 1.3.1.9
   H+ + NADH + (2E)-Decenoyl-[acp] => NAD + Decanoyl-ACP  (cytosol)
   Genes: k141_206_7542_5905 or k141_244_18416_17664 or k141_244_8939_8175

16. Decanoyl-[acyl-carrier protein]:malonyl-[acyl-carrier-protein] C-acyltransferase (decarboxylating), EC 2.3.1.179, 2.3.1.41
   H+ + Decanoyl-ACP + Malonyl-acyl-carrierprotein- => CO2 + 3-oxododecanoyl-acp + ACP  (cytosol)
   Genes: k141_206_7542_5905 or k141_244_18416_17664 or k141_244_17632_16409 or k141_244_20304_19378

17. (3R)-3-Hydroxybutanoyl-[acyl-carrier-protein] hydro-lyase, EC 2.3.1.85, 2.3.1.86
   (R)-3-Hydroxyoctanoyl-[acyl-carrier protein] => H2O + (2E)-Octenoyl-[acp]  (cytosol)
   Genes: k141_206_7542_5905 or k141_244_18416_17664

18. Octanoyl-[acyl-carrier protein]:malonyl-CoA C-acyltransferase(decarboxylating, oxoacyl- and enoyl-reducing), EC 1.3.1.9
   H+ + NADH + (2E)-Octenoyl-[acp] => NAD + Octanoyl-ACP  (cytosol)
   Genes: k141_206_7542_5905 or k141_244_18416_17664 or k141_244_8939_8175

19. Octanoyl-[acyl-carrier protein]:malonyl-[acyl-carrier-protein] C-acyltransferase (decarboxylating), EC 2.3.1.179, 2.3.1.41
   H+ + Octanoyl-ACP + Malonyl-acyl-carrierprotein- => CO2 + 3-oxodecanoyl-acp + ACP  (cytosol)
   Genes: k141_206_7542_5905 or k141_244_18416_17664 or k141_244_17632_16409 or k141_244_20304_19378

20. (3R)-3-Hydroxypalmitoyl-[acyl-carrier-protein] hydro-lyase, EC 2.3.1.85, 2.3.1.86
   HMA <=> H2O + (2E)-Tetradecenoyl-[acp]  (cytosol)
   Genes: k141_206_7542_5905 or k141_244_18416_17664

21. Tetradecanoyl-[acyl-carrier protein]:malonyl-CoA C-acyltransferase(decarboxylating, oxoacyl- and enoyl-reducing), EC 1.3.1.9
   H+ + NADH + (2E)-Tetradecenoyl-[acp] => NAD + Myristoyl-ACP  (cytosol)
   Genes: k141_206_7542_5905 or k141_244_18416_17664 or k141_244_8939_8175

22. Tetradecanoyl-[acyl-carrier protein]:malonyl-[acyl-carrier-protein] C-acyltransferase (decarboxylating), EC 2.3.1.179, 2.3.1.41
   H+ + Myristoyl-ACP + Malonyl-acyl-carrierprotein- => CO2 + 3-oxohexadecanoyl-acp + ACP  (cytosol)
   Genes: k141_206_7542_5905 or k141_244_18416_17664 or k141_244_17632_16409 or k141_244_20304_19378

23. acyl-[acyl-carrier-protein]:NAD+ oxidoreductase, EC 1.3.1.9
   H+ + NADH + trans-2,3-Dehydroacyl-[acyl-carrier protein] => NAD + Acyl-[acyl-carrier protein]  (cytosol)
   Genes: k141_244_8939_8175

24. (3R)-3-Hydroxypalmitoyl-[acyl-carrier protein] hydro-lyase, EC 4.2.1.59, 4.2.1.58, 4.2.1.60, 4.2.1.61
   R-3-hydroxypalmitoyl-acyl-carrierprotein- <=> H2O + 2-Hexadecenoyl-[acyl-carrier protein]  (cytosol)

25. rxn07579, EC 1.3.1.9
   H+ + NADH + (2E)-Octadecenoyl-[acp] => NAD + Stearoyl-[acyl-carrier protein]  (cytosol)
   Genes: k141_244_8939_8175

26. 3-hydroxyacyl-[acyl-carrier-protein] dehydratase (n-C12:1), EC 4.2.1.59, 4.2.1.58, 4.2.1.60, 4.2.1.61
   (R)-3-hydroxy-cis-dodec-5-enoyl-[acyl-carrier protein] => H2O + trans-3-cis-5-dodecenoyl-[acyl-carrier protein]  (cytosol)

27. enoyl-[acyl-carrier-protein] reductase (NADH) (n-C12:1), EC 1.3.1.9
   H+ + NADH + trans-3-cis-5-dodecenoyl-[acyl-carrier protein] <=> NAD + cis-dodec-5-enoyl-[acyl-carrier protein]  (cytosol)
   Genes: k141_244_8939_8175

28. 3-oxoacyl-[acyl-carrier-protein] synthase (n-C14:1), EC 2.3.1.179, 2.3.1.41
   H+ + Malonyl-acyl-carrierprotein- + cis-dodec-5-enoyl-[acyl-carrier protein] => CO2 + ACP + 3-oxo-cis-myristol-7-eoyl-[acyl-carrier protein]  (cytosol)
   Genes: k141_244_17632_16409

29. 3-hydroxyacyl-[acyl-carrier-protein] dehydratase (n-C14:1), EC 4.2.1.59, 4.2.1.58, 4.2.1.60, 4.2.1.61
   (R)-3-hydroxy-cis-myristol-7-eoyl-[acyl-carrier protein] => H2O + trans-3-cis-7-myristoleoyl-[acyl-carrier protein]  (cytosol)

30. enoyl-[acyl-carrier-protein] reductase (NADH) (n-C14:1), EC 1.3.1.9
   H+ + NADH + trans-3-cis-7-myristoleoyl-[acyl-carrier protein] <=> NAD + Tetradecenoyl-ACP  (cytosol)
   Genes: k141_244_8939_8175

31. 3-oxoacyl-[acyl-carrier-protein] synthase (n-C16:1), EC 2.3.1.179, 2.3.1.41
   H+ + Malonyl-acyl-carrierprotein- + Tetradecenoyl-ACP => CO2 + ACP + 3-oxo-cis-palm-9-eoyl-[acyl-carrier protein]  (cytosol)
   Genes: k141_244_17632_16409

32. 3-hydroxyacyl-[acyl-carrier-protein] dehydratase (n-C16:1), EC 4.2.1.59, 4.2.1.58, 4.2.1.60, 4.2.1.61
   (R)-3-hydroxy-cis-palm-9-eoyl-[acyl-carrier protein] => H2O + trans-3-cis-9-palmitoleoyl-[acyl-carrier protein]  (cytosol)

33. enoyl-[acyl-carrier-protein] reductase (NADH) (n-C16:1), EC 1.3.1.9
   H+ + NADH + trans-3-cis-9-palmitoleoyl-[acyl-carrier protein] <=> NAD + Hexadecenoyl-ACP  (cytosol)
   Genes: k141_244_8939_8175

34. 3-oxoacyl-[acyl-carrier-protein] synthase (n-C18:1), EC 2.3.1.179, 2.3.1.41
   H+ + Malonyl-acyl-carrierprotein- + Hexadecenoyl-ACP => CO2 + ACP + 3-oxo-cis-vacc-11-enoyl-[acyl-carrier protein]  (cytosol)
   Genes: k141_244_17632_16409

35. 3-hydroxyacyl-[acyl-carrier-protein] dehydratase (n-C18:0), EC 4.2.1.59, 4.2.1.58, 4.2.1.60, 4.2.1.61
   R-3-Hydroxyoctadecanoyl-acyl-carrierprotein- => H2O + trans-octadec-2-enoyl-[acyl-carrier protein]  (cytosol)

36. 3-hydroxyacyl-[acyl-carrier-protein] dehydratase (n-C18:1), EC 4.2.1.59, 4.2.1.58, 4.2.1.60, 4.2.1.61
   (R)-3-hydroxy-cis-vacc-11-enoyl-[acyl-carrier protein] => H2O + trans-3-cis-11-vacceoyl-[acyl-carrier protein]  (cytosol)

37. enoyl-[acyl-carrier-protein] reductase (NADH) (n-C18:1), EC 1.3.1.9
   H+ + NADH + trans-3-cis-11-vacceoyl-[acyl-carrier protein] <=> NAD + Octadecenoyl-ACP  (cytosol)
   Genes: k141_244_8939_8175

38. 3-oxoacyl-[acyl-carrier-protein] synthase (n-C12:1), EC 2.3.1.179, 2.3.1.41
   H+ + Malonyl-acyl-carrierprotein- + cis-dec-3-enoyl-[acyl-carrier protein] => CO2 + ACP + 3-oxo-cis-dodec-5-enoyl-[acyl-carrier protein]  (cytosol)
   Genes: k141_244_17632_16409

39. b-ketoacyl synthetase (Iso-C14:0), EC 2.3.1.179, 2.3.1.41
   12 H+ + 8 NADPH + 4 Malonyl-acyl-carrierprotein- + Iso-C6:0 ACP => 4 H2O + 8 NADP + 4 CO2 + 4 ACP + Iso-C14:0 ACP  (cytosol)
   Genes: k141_244_17632_16409

40. b-ketoacyl synthetase (Iso-C15:0), EC 2.3.1.179, 2.3.1.41
   12 H+ + 8 NADPH + 4 Malonyl-acyl-carrierprotein- + Iso-C7:0 ACP => 4 H2O + 8 NADP + 4 CO2 + 4 ACP + iso-C15:0 ACP  (cytosol)
   Genes: k141_244_17632_16409

41. b-ketoacyl synthetase (C15:0), EC 2.3.1.179, 2.3.1.41
   15 H+ + 10 NADPH + 5 Malonyl-acyl-carrierprotein- + Fatty Acid (n-C5:0 ACP) => 5 H2O + 10 NADP + 5 CO2 + 5 ACP + pentadecanoyl-ACP (n-C15:0ACP)  (cytosol)
   Genes: k141_244_17632_16409

42. b-ketoacyl synthetase (Iso-C16:0), EC 2.3.1.179, 2.3.1.41
   15 H+ + 10 NADPH + 5 Malonyl-acyl-carrierprotein- + Iso-C6:0 ACP => 5 H2O + 10 NADP + 5 CO2 + 5 ACP + Iso-C16:0 ACP  (cytosol)
   Genes: k141_244_17632_16409

43. b-ketoacyl synthetase (C17:0), EC 2.3.1.179, 2.3.1.41
   18 H+ + 12 NADPH + 6 Malonyl-acyl-carrierprotein- + Fatty Acid (n-C5:0 ACP) => 6 H2O + 12 NADP + 6 CO2 + 6 ACP + heptadecanoyl-ACP (n-C17:0ACP)  (cytosol)
   Genes: k141_244_17632_16409

44. MALONYL-ACPDECARBOX-RXN, EC 2.3.1.179, 2.3.1.41
   H+ + Malonyl-acyl-carrierprotein- => CO2 + Acetyl-ACP  (cytosol)
   Genes: k141_244_17632_16409

45. Acyl-[acyl-carrier-protein]:malonyl-[acyl-carrier-protein] C-acyltransferase (decarboxylating), EC 2.3.1.179, 2.3.1.41
   H+ + Malonyl-acyl-carrierprotein- + Acetyl-ACP => CO2 + Acetoacetyl-ACP + ACP  (cytosol)
   Genes: k141_206_7542_5905 or k141_244_18416_17664 or k141_244_17632_16409 or k141_244_20304_19378

Genes: k141_206_7542_5905, k141_244_18416_17664, k141_244_8939_8175, k141_244_17632_16409, k141_244_20304_19378

Subsystem: (5Z)-dodecenoate biosynthesis I